Transport, Outer Membrane in Corynebacterium terpenotabidum Y 11
Subsystem of EMBL GEMs Corynebacterium terpenotabidum Y 11, a genome-scale metabolic model of Corynebacterium terpenotabidum Y 11. It holds 7 reactions.
The model file names no subsystems; reactions are grouped by the subsystem or pathway that their identifiers have in BiGG, VMH, KEGG or MetaCyc, so a group may be only a fragment of its pathway.

1. 3,4DHBZt2 (3_4DHBZt2)
   3,4-Dihydroxybenzoate [extracellular space] ⇌ 3,4-Dihydroxybenzoate [periplasm]

2. Arsenate transporter (extracellular to periplasm) (ASO4tex)
   Arsenate [extracellular space] ⇌ Arsenate [periplasm]

3. Benzyl alcohol transport via diffusion (extraorganism to periplasm) (BZALCtex)
   Benzyl alcohol [periplasm] ⇌ Benzyl alcohol [extracellular space]

4. 4-hydroxyphenylacetate transport via diffusion (extracellular to periplasm) (HPAtex)
   4-Hydroxyphenylacetate [extracellular space] ⇌ 4-Hydroxyphenylacetate [periplasm]

5. Octadecenoate (n-C18:1) transport via facilitated irreversible diffusion (extracellular to periplasm) (OCDCEAtexi)
   Octadecenoate (n-C18:1) [extracellular space] → Octadecenoate (n-C18:1) [periplasm]

6. Protoheme transport irreversible out via diffusion (periplasm to extracellular) (PHEMEtiex)
   Protoheme [periplasm] → Protoheme [extracellular space]

7. Salmochelin S4 Fe III transport via ton system extracellular (SALCHS4FEtonex)
   H+ [periplasm] + Salmochelin-S4-Fe-III [extracellular space] → H+ [cytosol] + Salmochelin-S4-Fe-III [periplasm]